A KEGG organism pathway
Organism: Hemicordylus capensis (graceful crag lizard) (Eukaryotes > Animals > Reptiles > Squamata)
The steps and any description are KEGG's general ones. This genome's genes are matched to them by orthology.

[Reaction sequence 1]
Step 1: AMP => IMP. AMP + H2O <=> IMP + Ammonia (R00181, EC 3.5.4.6). Catalysed by AMP deaminase: AMPD2 (128323493), AMPD3 (128326108), AMPD1 (128353020).
Step 2: IMP => Inosine. IMP + H2O <=> Inosine + Orthophosphate (R01126, EC 3.1.3.5). Catalysed by 5'-nucleotidase: 128326085, NT5C1A (128333242), 128333793, NT5M (128336362), NT5C1B (128340313), NT5C (128344025), 128346839, NT5C2 (128349366); 5'-nucleotidase: NT5E (128341106).
Step 3: From the substrate of step 1: AMP => Adenosine. AMP + H2O <=> Adenosine + Orthophosphate (R00183, EC 3.1.3.5). Catalysed by 5'-nucleotidase: 128326085, NT5C1A, 128333793, NT5M, NT5C1B, NT5C, 128346839, NT5C2; 5'-nucleotidase: NT5E.
Step 4: Adenosine => Inosine. Adenosine + H2O <=> Inosine + Ammonia (R01560, EC 3.5.4.4). Catalysed by adenosine deaminase: ADA (128324926); purine-nucleoside/S-methyl-5'-thioadenosine phosphorylase / adenosine deaminase: LACC1 (128351214); adenosine deaminase CECR1: ADA2 (128327138).
Step 5: Inosine <=> Hypoxanthine. Inosine + Orthophosphate <=> Hypoxanthine + alpha-D-Ribose 1-phosphate (R01863, EC 2.4.2.1). Catalysed by purine-nucleoside phosphorylase: 128324933, PNP (128331552); purine-nucleoside/S-methyl-5'-thioadenosine phosphorylase / adenosine deaminase: LACC1.
Step 6: Hypoxanthine => Xanthine. Hypoxanthine + NAD+ + H2O <=> Xanthine + NADH + H+ (R01768, EC 1.17.1.4). Catalysed by xanthine dehydrogenase/oxidase: XDH (128349832). Alternatively: Hypoxanthine + Oxygen + H2O <=> Xanthine + Hydrogen peroxide (R01769, EC 1.17.3.2). Catalysed by xanthine dehydrogenase/oxidase: XDH.
Step 7: Xanthine => Urate. Xanthine + NAD+ + H2O <=> Urate + NADH + H+ (R02103, EC 1.17.1.4). Catalysed by xanthine dehydrogenase/oxidase: XDH. Alternatively: Xanthine + H2O + Oxygen <=> Urate + Hydrogen peroxide (R02107, EC 1.17.3.2). Catalysed by xanthine dehydrogenase/oxidase: XDH.

[Reaction sequence 2]
Step 1: IMP => N6-(1,2-Dicarboxyethyl)-AMP. GTP + IMP + L-Aspartate <=> GDP + Orthophosphate + N6-(1,2-Dicarboxyethyl)-AMP (R01135, EC 6.3.4.4). Catalysed by adenylosuccinate synthase: ADSS1 (128327942), 128337001, ADSS2 (128347390).
Step 2: N6-(1,2-Dicarboxyethyl)-AMP => AMP. N6-(1,2-Dicarboxyethyl)-AMP <=> Fumarate + AMP (R01083, EC 4.3.2.2). Catalysed by adenylosuccinate lyase: ADSL (128327477).
Step 3: AMP <=> ADP. ATP + AMP <=> 2 ADP (R00127, EC 2.7.4.3). Catalysed by adenylate kinase: AK5 (128323954), AK4 (128324622), AK2 (128333328), AK8 (128338907), AK1 (128338945), AK7 (128339992), 128345925; adenylate kinase: AK6 (128346902); adenylate/nucleoside-diphosphate kinase: AK9 (128346252). Alternatively: Nucleoside triphosphate + AMP <=> NDP + ADP (R00333, EC 2.7.4.10). Catalysed by nucleoside-triphosphate--adenylate kinase: AK3 (128344907).
Step 4: ADP <=> ATP. ATP + NDP <=> ADP + Nucleoside triphosphate (R00331, EC 2.7.4.6). Catalysed by nucleoside-diphosphate kinase: NME6 (128326161), NME3 (128336415), NME4 (128336855), 128342890, NME1 (128342891), NME7 (128351094); adenylate/nucleoside-diphosphate kinase: AK9.

[Reaction sequence 3]
Step 1: IMP => Xanthosine 5'-phosphate. IMP + NAD+ + H2O <=> Xanthosine 5'-phosphate + NADH + H+ (R01130, EC 1.1.1.205). Catalysed by IMP dehydrogenase: IMPDH1 (128327650), IMPDH2 (128342801).
Step 2: Xanthosine 5'-phosphate => GMP. ATP + Xanthosine 5'-phosphate + Ammonia <=> AMP + Diphosphate + GMP (R01230, EC 6.3.5.2). Catalysed by GMP synthase (glutamine-hydrolysing): GMPS (128350462). Alternatively: ATP + Xanthosine 5'-phosphate + L-Glutamine + H2O <=> AMP + Diphosphate + GMP + L-Glutamate (R01231, EC 6.3.5.2). Catalysed by GMP synthase (glutamine-hydrolysing): GMPS.
Step 3: GMP <=> GDP. ATP + GMP <=> ADP + GDP (R00332, EC 2.7.4.8). Catalysed by guanylate kinase: GUK1 (128331700).
Step 4: GDP <=> GTP. ATP + GDP <=> ADP + GTP (R00330, EC 2.7.4.6). Catalysed by nucleoside-diphosphate kinase: NME6, NME3, NME4, 128342890, NME1, NME7; adenylate/nucleoside-diphosphate kinase: AK9.

[Reaction sequence 4]
Step 1: GMP => Guanosine. GMP + H2O <=> Guanosine + Orthophosphate (R01227, EC 3.1.3.5). Catalysed by 5'-nucleotidase: 128326085, NT5C1A, 128333793, NT5M, NT5C1B, NT5C, 128346839, NT5C2; 5'-nucleotidase: NT5E.
Step 2: Guanosine <=> Guanine. Guanosine + Orthophosphate <=> Guanine + alpha-D-Ribose 1-phosphate (R02147, EC 2.4.2.1). Catalysed by purine-nucleoside phosphorylase: 128324933, PNP; purine-nucleoside/S-methyl-5'-thioadenosine phosphorylase / adenosine deaminase: LACC1.
Step 3: Guanine => Xanthine. Guanine + H2O <=> Xanthine + Ammonia (R01676, EC 3.5.4.3). Catalysed by guanine deaminase: GDA (128344142).
Step 4: Xanthine => Urate. Reaction R02103 (XDH), as in step 7 of reaction sequence 1. Alternatively: Reaction R02107 (XDH), as in step 7 of reaction sequence 1.

[Reaction sequence 5]
Step 1: ADP => dADP. dADP + Thioredoxin disulfide + H2O <=> Thioredoxin + ADP (R02017, EC 1.17.4.1). Catalysed by ribonucleoside-diphosphate reductase subunit M1: RRM1 (128351999); ribonucleoside-diphosphate reductase subunit M2: RRM2B (128322059), RRM2 (128341012).
Step 2: dADP <=> dATP. ATP + dADP <=> ADP + dATP (R01137, EC 2.7.4.6). Catalysed by nucleoside-diphosphate kinase: NME6, NME3, NME4, 128342890, NME1, NME7; adenylate/nucleoside-diphosphate kinase: AK9.
Step 3: New starting compound: GDP => dGDP. dGDP + Thioredoxin disulfide + H2O <=> GDP + Thioredoxin (R02019, EC 1.17.4.1). Catalysed by ribonucleoside-diphosphate reductase subunit M1: RRM1; ribonucleoside-diphosphate reductase subunit M2: RRM2B, RRM2.
Step 4: dGDP <=> dGTP. ATP + dGDP <=> ADP + dGTP (R01857, EC 2.7.4.6). Catalysed by nucleoside-diphosphate kinase: NME6, NME3, NME4, 128342890, NME1, NME7; adenylate/nucleoside-diphosphate kinase: AK9.
Step 5: New starting compound: CDP => dCDP. dCDP + Thioredoxin disulfide + H2O <=> Thioredoxin + CDP (R02024, EC 1.17.4.1). Catalysed by ribonucleoside-diphosphate reductase subunit M1: RRM1; ribonucleoside-diphosphate reductase subunit M2: RRM2B, RRM2.
Step 6: dCDP => dCTP. ATP + dCDP <=> ADP + dCTP (R02326, EC 2.7.4.6). Catalysed by nucleoside-diphosphate kinase: NME6, NME3, NME4, 128342890, NME1, NME7; adenylate/nucleoside-diphosphate kinase: AK9.
Step 7: New starting compound: UDP => dUDP. dUDP + Thioredoxin disulfide + H2O <=> Thioredoxin + UDP (R02018, EC 1.17.4.1). Catalysed by ribonucleoside-diphosphate reductase subunit M1: RRM1; ribonucleoside-diphosphate reductase subunit M2: RRM2B, RRM2.
Step 8: dUDP => dUTP. ATP + dUDP <=> ADP + dUTP (R02331, EC 2.7.4.6). Catalysed by nucleoside-diphosphate kinase: NME6, NME3, NME4, 128342890, NME1, NME7; adenylate/nucleoside-diphosphate kinase: AK9.

[Reaction sequence 6 (genes listed for only part of it)]
Step 1: 5-Phospho-alpha-D-ribose 1-diphosphate + L-Glutamine => 5-Phosphoribosylamine. 5-Phosphoribosylamine + Diphosphate + L-Glutamate <=> L-Glutamine + 5-Phospho-alpha-D-ribose 1-diphosphate + H2O (R01072, EC 2.4.2.14). Catalysed by amidophosphoribosyltransferase: PPAT (128327932).
Step 2: 5-Phosphoribosylamine => 5'-Phosphoribosylglycinamide. ATP + 5-Phosphoribosylamine + Glycine <=> ADP + Orthophosphate + 5'-Phosphoribosylglycinamide (R04144, EC 6.3.4.13). Catalysed by phosphoribosylamine--glycine ligase / phosphoribosylglycinamide formyltransferase / phosphoribosylformylglycinamidine cyclo-ligase: 128350497, GART (128351301).
Step 3: 5'-Phosphoribosylglycinamide => 5'-Phosphoribosyl-N-formylglycinamide. 10-Formyltetrahydrofolate + 5'-Phosphoribosylglycinamide <=> Tetrahydrofolate + 5'-Phosphoribosyl-N-formylglycinamide (R04325, EC 2.1.2.2). Catalysed by phosphoribosylamine--glycine ligase / phosphoribosylglycinamide formyltransferase / phosphoribosylformylglycinamidine cyclo-ligase: 128350497, GART.
Step 4: 5'-Phosphoribosyl-N-formylglycinamide => 2-(Formamido)-N1-(5'-phosphoribosyl)acetamidine. ATP + 5'-Phosphoribosyl-N-formylglycinamide + L-Glutamine + H2O <=> ADP + Orthophosphate + 2-(Formamido)-N1-(5'-phosphoribosyl)acetamidine + L-Glutamate (R04463, EC 6.3.5.3). Catalysed by phosphoribosylformylglycinamidine synthase: PFAS (128331857).
Step 5: 2-(Formamido)-N1-(5'-phosphoribosyl)acetamidine => Aminoimidazole ribotide. ATP + 2-(Formamido)-N1-(5'-phosphoribosyl)acetamidine <=> ADP + Orthophosphate + Aminoimidazole ribotide (R04208, EC 6.3.3.1). Catalysed by phosphoribosylamine--glycine ligase / phosphoribosylglycinamide formyltransferase / phosphoribosylformylglycinamidine cyclo-ligase: 128350497, GART.
Step 6: Aminoimidazole ribotide => 5-Carboxyamino-1-(5-phospho-D-ribosyl)imidazole. Reaction R07404. No gene is listed for this step.
Step 7: 5-Carboxyamino-1-(5-phospho-D-ribosyl)imidazole <=> 1-(5-Phospho-D-ribosyl)-5-amino-4-imidazolecarboxylate. Reaction R07405. No gene is listed for this step.
Step 8: 1-(5-Phospho-D-ribosyl)-5-amino-4-imidazolecarboxylate <=> 1-(5'-Phosphoribosyl)-5-amino-4-(N-succinocarboxamide)-imidazole. Reaction R04591. No gene is listed for this step.
Step 9: 1-(5'-Phosphoribosyl)-5-amino-4-(N-succinocarboxamide)-imidazole <=> 1-(5'-Phosphoribosyl)-5-amino-4-imidazolecarboxamide. 1-(5'-Phosphoribosyl)-5-amino-4-(N-succinocarboxamide)-imidazole <=> Fumarate + 1-(5'-Phosphoribosyl)-5-amino-4-imidazolecarboxamide (R04559, EC 4.3.2.2). Catalysed by adenylosuccinate lyase: ADSL.
Step 10: 1-(5'-Phosphoribosyl)-5-amino-4-imidazolecarboxamide => 1-(5'-Phosphoribosyl)-5-formamido-4-imidazolecarboxamide. 10-Formyltetrahydrofolate + 1-(5'-Phosphoribosyl)-5-amino-4-imidazolecarboxamide <=> Tetrahydrofolate + 1-(5'-Phosphoribosyl)-5-formamido-4-imidazolecarboxamide (R04560, EC 2.1.2.3). Catalysed by phosphoribosylaminoimidazolecarboxamide formyltransferase / IMP cyclohydrolase: ATIC (128340412).
Step 11: 1-(5'-Phosphoribosyl)-5-formamido-4-imidazolecarboxamide <=> IMP. IMP + H2O <=> 1-(5'-Phosphoribosyl)-5-formamido-4-imidazolecarboxamide (R01127, EC 3.5.4.10). Catalysed by phosphoribosylaminoimidazolecarboxamide formyltransferase / IMP cyclohydrolase: ATIC.

[Reaction sequence 7 (genes listed for only part of it)]
Step 1: Xanthine => Urate. Reaction R02103 (XDH), as in step 7 of reaction sequence 1. Alternatively: Reaction R02107 (XDH), as in step 7 of reaction sequence 1.
Step 2: Urate => 5-Hydroxyisourate. Urate + Oxygen + H2O <=> 5-Hydroxyisourate + Hydrogen peroxide (R02106, EC 1.7.3.3). Catalysed by urate oxidase: 128325089.
Step 3: 5-Hydroxyisourate => 5-Hydroxy-2-oxo-4-ureido-2,5-dihydro-1H-imidazole-5-carboxylate. Reaction R06601. No gene is listed for this step.
Step 4: 5-Hydroxy-2-oxo-4-ureido-2,5-dihydro-1H-imidazole-5-carboxylate => (S)-Allantoin. Reaction R06604. No gene is listed for this step.
Step 5: (S)-Allantoin <=> Allantoate. (S)-Allantoin + H2O <=> Allantoate (R02425, EC 3.5.2.5). Catalysed by allantoinase: 128348875.
Step 6: Allantoate <=> Urea. Allantoate + H2O <=> (S)-Ureidoglycolate + Urea (R02422, EC 3.5.3.4). Catalysed by allantoicase: ALLC (128340622).

[Further reactions]
- D-Ribose 5-phosphate => 5-Phospho-alpha-D-ribose 1-diphosphate. ATP + D-Ribose 5-phosphate <=> AMP + 5-Phospho-alpha-D-ribose 1-diphosphate (R01049, EC 2.7.6.1). Catalysed by ribose-phosphate pyrophosphokinase: PRPS1 (128335464), PRPS2 (128352113).
- 1-(5'-Phosphoribosyl)-5-amino-4-imidazolecarboxamide <=> 5-Amino-4-imidazolecarboxyamide. 1-(5'-Phosphoribosyl)-5-amino-4-imidazolecarboxamide + Diphosphate <=> 5-Amino-4-imidazolecarboxyamide + 5-Phospho-alpha-D-ribose 1-diphosphate (R04378, EC 2.4.2.7). Catalysed by adenine phosphoribosyltransferase: APRT (128334404).
- Hypoxanthine => IMP. IMP + Diphosphate <=> Hypoxanthine + 5-Phospho-alpha-D-ribose 1-diphosphate (R01132, EC 2.4.2.8). Catalysed by hypoxanthine phosphoribosyltransferase: 128334474, HPRT1 (128335488).
- Adenine <=> Deoxyadenosine. Deoxyadenosine + Orthophosphate <=> Adenine + 2-Deoxy-D-ribose 1-phosphate (R02557, EC 2.4.2.1). Catalysed by purine-nucleoside phosphorylase: 128324933, PNP.
- Deoxyadenosine => dAMP. ATP + Deoxyadenosine <=> ADP + dAMP (R02089, EC 2.7.1.76). Catalysed by deoxycitidine/deoxyadenosine/deoxyguanosine kinase: DCK (128328438), 128344172.
- dAMP <=> dADP. ATP + dAMP <=> ADP + dADP (R01547, EC 2.7.4.3). Catalysed by adenylate kinase: AK5, AK4, AK2, AK8, AK1, AK7, 128345925; adenylate kinase: AK6; adenylate/nucleoside-diphosphate kinase: AK9.
- dAMP <=> Deoxyadenosine. dAMP + H2O <=> Deoxyadenosine + Orthophosphate (R02088, EC 3.1.3.5, 3.1.3.89). Catalysed by 5'-nucleotidase: 128326085, NT5C1A, 128333793, NT5M, NT5C1B, NT5C, 128346839, NT5C2; 5'-deoxynucleotidase: HDDC2 (128340058); 5'-nucleotidase: NT5E.
- Deoxyadenosine => Deoxyinosine. Deoxyadenosine + H2O <=> Deoxyinosine + Ammonia (R02556, EC 3.5.4.4). Catalysed by adenosine deaminase: ADA; adenosine deaminase CECR1: ADA2.
- Deoxyinosine <=> Hypoxanthine. Deoxyinosine + Orthophosphate <=> Hypoxanthine + 2-Deoxy-D-ribose 1-phosphate (R02748, EC 2.4.2.1). Catalysed by purine-nucleoside phosphorylase: 128324933, PNP.
- Adenine => 8-Hydroxyadenine. Adenine + NAD+ + H2O <=> 8-Hydroxyadenine + NADH + H+ (R12987, EC 1.17.1.4). Catalysed by xanthine dehydrogenase/oxidase: XDH.
- 8-Hydroxyadenine => 2,8-Dihydroxyadenine. 8-Hydroxyadenine + NAD+ + H2O <=> 2,8-Dihydroxyadenine + NADH + H+ (R12988, EC 1.17.1.4). Catalysed by xanthine dehydrogenase/oxidase: XDH.
- 8-Hydroxyadenine => 2,8-Dihydroxyadenine. 8-Hydroxyadenine + H2O + Oxygen <=> 2,8-Dihydroxyadenine + Hydrogen peroxide (R12990, EC 1.17.3.2). Catalysed by xanthine dehydrogenase/oxidase: XDH.
- Adenine => 8-Hydroxyadenine. Adenine + H2O + Oxygen <=> 8-Hydroxyadenine + Hydrogen peroxide (R12989, EC 1.17.3.2). Catalysed by xanthine dehydrogenase/oxidase: XDH.
- AMP <=> Adenine. AMP + Diphosphate <=> Adenine + 5-Phospho-alpha-D-ribose 1-diphosphate (R00190, EC 2.4.2.7). Catalysed by adenine phosphoribosyltransferase: APRT.
- Adenosine <=> AMP. ATP + Adenosine <=> ADP + AMP (R00185, EC 2.7.1.20). Catalysed by adenosine kinase: ADK (128351715).
- Adenosine <=> Adenine. Adenosine + Orthophosphate <=> Adenine + alpha-D-Ribose 1-phosphate (R01561, EC 2.4.2.1). Catalysed by purine-nucleoside phosphorylase: 128324933, PNP; purine-nucleoside/S-methyl-5'-thioadenosine phosphorylase / adenosine deaminase: LACC1.
- Xanthine => Xanthosine 5'-phosphate. Xanthosine 5'-phosphate + Diphosphate <=> Xanthine + 5-Phospho-alpha-D-ribose 1-diphosphate (R02142, EC 2.4.2.8). Catalysed by hypoxanthine phosphoribosyltransferase: 128334474, HPRT1.
- Xanthosine 5'-phosphate => Xanthosine. Xanthosine 5'-phosphate + H2O <=> Xanthosine + Orthophosphate (R02719, EC 3.1.3.5). Catalysed by 5'-nucleotidase: 128326085, NT5C1A, 128333793, NT5M, NT5C1B, NT5C, 128346839, NT5C2; 5'-nucleotidase: NT5E.
- Xanthosine <=> Xanthine. Xanthosine + Orthophosphate <=> Xanthine + alpha-D-Ribose 1-phosphate (R02297, EC 2.4.2.1). Catalysed by purine-nucleoside phosphorylase: 128324933, PNP.
- ADP => AMP. ADP + H2O <=> AMP + Orthophosphate (R00122, EC 3.6.1.5). Catalysed by apyrase: ENTPD3 (128331829), ENTPD8 (128338928), ENTPD1 (128352366).
- P1,P4-Bis(5'-adenosyl)tetraphosphate => ATP. P1,P4-Bis(5'-adenosyl)tetraphosphate + H2O <=> ATP + AMP (R00184, EC 3.6.1.17). Catalysed by bis(5'-nucleosidyl)-tetraphosphatase: NUDT2 (128346450).
- ATP => ADP. ATP + H2O <=> ADP + Orthophosphate (R00086, EC 3.6.1.15, 3.6.1.5, 3.6.1.-). Catalysed by adenosinetriphosphatase: ENTPD2 (128338841); apyrase: ENTPD3, ENTPD8, ENTPD1; nucleoside-triphosphatase: NTPCR (128346201).
- ATP => AMP. ATP + H2O <=> AMP + Diphosphate (R00087, EC 3.6.1.9). Catalysed by ectonucleotide pyrophosphatase/phosphodiesterase family member 1/3: ENPP3 (128338579), ENPP1 (128341116).
- ATP => 3',5'-Cyclic AMP. ATP <=> 3',5'-Cyclic AMP + Diphosphate (R00089, EC 4.6.1.1). Catalysed by adenylate cyclase 1: ADCY1 (128329145); adenylate cyclase 2: ADCY2 (128322473); adenylate cyclase 3: ADCY3 (128324563); adenylate cyclase 4: ADCY4 (128331787); adenylate cyclase 5: ADCY5 (128322736); adenylate cyclase 6: ADCY6 (128347937); adenylate cyclase 7: ADCY7 (128334274); adenylate cyclase 8: ADCY8 (128322803); adenylate cyclase 9: ADCY9 (128336385); adenylate cyclase 10: ADCY10 (128323483).
- 3',5'-Cyclic AMP => AMP. 3',5'-Cyclic AMP + H2O <=> AMP (R00191, EC 3.1.4.17, 3.1.4.53). Catalysed by cAMP-specific phosphodiesterase 4: PDE4B (128325101), PDE4D (128342540), 128343156, PDE4A (128346337); cGMP-inhibited 3',5'-cyclic phosphodiesterase B: PDE3B (128339561); dual 3',5'-cyclic-AMP and -GMP phosphodiesterase 11: PDE11A (128333208); calcium/calmodulin-dependent 3',5'-cyclic nucleotide phosphodiesterase: PDE1C (128331559), PDE1A (128333926), 128339717, PDE1B (128344903); cGMP-dependent 3',5'-cyclic phosphodiesterase: PDE2A (128350076); high affinity cAMP-specific 3',5'-cyclic phosphodiesterase 7: PDE7A (128324711), PDE7B (128341894); high affinity cAMP-specific and IBMX-insensitive 3',5'-cyclic phosphodiesterase 8: PDE8A (128335114), PDE8B (128346218); cAMP and cAMP-inhibited cGMP 3',5'-cyclic phosphodiesterase 10: PDE10A (128344841); cGMP-inhibited 3',5'-cyclic phosphodiesterase A: PDE3A (128326298).
- GMP => IMP. IMP + Ammonia + NADP+ <=> GMP + NADPH + H+ (R01134, EC 1.7.1.7). Catalysed by GMP reductase: GMPR (128323353), GMPR2 (128329707).
- Guanine => GMP. GMP + Diphosphate <=> Guanine + 5-Phospho-alpha-D-ribose 1-diphosphate (R01229, EC 2.4.2.8). Catalysed by hypoxanthine phosphoribosyltransferase: 128334474, HPRT1.
- GDP => GMP. GDP + H2O <=> GMP + Orthophosphate (R00328, EC 3.6.1.5, 3.6.1.6). Catalysed by apyrase: ENTPD3, ENTPD8, ENTPD1; ectonucleoside triphosphate diphosphohydrolase 5/6: ENTPD6 (128322402), ENTPD5 (128330718); soluble calcium-activated nucleotidase 1: CANT1 (128347662); ectonucleoside triphosphate diphosphohydrolase 4: ENTPD4 (128333675).
- dGTP => dGMP. dGTP + H2O <=> dGMP + Diphosphate (R01855, EC 3.6.1.-). Catalysed by XTP/dITP diphosphohydrolase: ITPA (128322755).
- dGMP <=> Deoxyguanosine. dGMP + H2O <=> Deoxyguanosine + Orthophosphate (R01968, EC 3.1.3.5, 3.1.3.89). Catalysed by 5'-nucleotidase: 128326085, NT5C1A, 128333793, NT5M, NT5C1B, NT5C, 128346839, NT5C2; 5'-deoxynucleotidase: HDDC2; 5'-nucleotidase: NT5E.
- Deoxyguanosine <=> dGMP. ATP + Deoxyguanosine <=> ADP + dGMP (R01967, EC 2.7.1.113). Catalysed by deoxycitidine/deoxyadenosine/deoxyguanosine kinase: DCK, 128344172; deoxyguanosine kinase: DGUOK (128334005).
- dGMP <=> dGDP. ATP + dGMP <=> ADP + dGDP (R02090, EC 2.7.4.8). Catalysed by guanylate kinase: GUK1.
- N6-Succino-2-amino-2'-deoxyadenylate => dZMP. N6-Succino-2-amino-2'-deoxyadenylate <=> dZMP + Fumarate (R12851, EC 4.3.2.2). Catalysed by adenylosuccinate lyase: ADSL.
- dZMP => dZDP. dZMP + ATP <=> dZDP + ADP (R12852, EC 2.7.4.8). Catalysed by guanylate kinase: GUK1.
- dZDP => dZTP. dZDP + ATP <=> dZTP + ADP (R12853, EC 2.7.4.6). Catalysed by nucleoside-diphosphate kinase: NME6, NME3, NME4, 128342890, NME1, NME7.
- Deoxyguanosine <=> Guanine. Deoxyguanosine + Orthophosphate <=> Guanine + 2-Deoxy-D-ribose 1-phosphate (R01969, EC 2.4.2.1). Catalysed by purine-nucleoside phosphorylase: 128324933, PNP.
- GTP => GDP. GTP + H2O <=> GDP + Orthophosphate (R00335, EC 3.6.1.5). Catalysed by apyrase: ENTPD3, ENTPD8, ENTPD1.
- GTP => GMP. GTP + H2O <=> GMP + Diphosphate (R00426, EC 3.6.1.9). Catalysed by ectonucleotide pyrophosphatase/phosphodiesterase family member 1/3: ENPP3, ENPP1.
- Guanosine 3'-diphosphate 5'-triphosphate <=> Guanosine 3',5'-bis(diphosphate). Guanosine 3'-diphosphate 5'-triphosphate + H2O <=> Guanosine 3',5'-bis(diphosphate) + Orthophosphate (R03409, EC 3.6.1.11). Catalysed by exopolyphosphatase: PRUNE1 (128337365).
- Guanosine 3',5'-bis(diphosphate) <=> GDP. Guanosine 3',5'-bis(diphosphate) + H2O <=> GDP + Diphosphate (R00336, EC 3.1.7.2). Catalysed by guanosine-3',5'-bis(diphosphate) 3'-pyrophosphohydrolase: HDDC3 (128334908).
- GTP => 3',5'-Cyclic GMP. GTP <=> 3',5'-Cyclic GMP + Diphosphate (R00434, EC 4.6.1.1, 4.6.1.2). Catalysed by adenylate cyclase 1: ADCY1; adenylate cyclase 2: ADCY2; adenylate cyclase 3: ADCY3; adenylate cyclase 4: ADCY4; adenylate cyclase 5: ADCY5; adenylate cyclase 6: ADCY6; adenylate cyclase 7: ADCY7; adenylate cyclase 8: ADCY8; adenylate cyclase 9: ADCY9; adenylate cyclase 10: ADCY10; guanylate cyclase soluble subunit alpha: GUCY1A1 (128327684), GUCY1A2 (128350166); guanylate cyclase soluble subunit beta: GUCY1B1 (128327189), 128336325, 128348839; heat-stable enterotoxin receptor: GUCY2C (128327378); guanylate cyclase 2D/E: GUCY2D (128329660); guanylate cyclase 2F: 128349594; atrial natriuretic peptide receptor 1: NPR1 (128337012); atrial natriuretic peptide receptor 2: NPR2 (128346587), 128347892; guanylate cyclase 2G: 128350597.
- 3',5'-Cyclic GMP => GMP. 3',5'-Cyclic GMP + H2O <=> GMP (R01234, EC 3.1.4.17, 3.1.4.35). Catalysed by cGMP-inhibited 3',5'-cyclic phosphodiesterase B: PDE3B; dual 3',5'-cyclic-AMP and -GMP phosphodiesterase 11: PDE11A; calcium/calmodulin-dependent 3',5'-cyclic nucleotide phosphodiesterase: PDE1C, PDE1A, 128339717, PDE1B; rod cGMP-specific 3',5'-cyclic phosphodiesterase subunit beta: PDE6B (128342760); cone cGMP-specific 3',5'-cyclic phosphodiesterase subunit alpha': PDE6C (128351831); retinal rod rhodopsin-sensitive cGMP 3',5'-cyclic phosphodiesterase subunit delta: PDE6D (128351832); retinal rod rhodopsin-sensitive cGMP 3',5'-cyclic phosphodiesterase subunit gamma: PDE6G (128342440); retinal cone rhodopsin-sensitive cGMP 3',5'-cyclic phosphodiesterase subunit gamma: PDE6H (128326274); high affinity cGMP-specific 3',5'-cyclic phosphodiesterase 9: PDE9A (128349706); cGMP-specific 3',5'-cyclic phosphodiesterase: PDE5A (128327696); cGMP-dependent 3',5'-cyclic phosphodiesterase: PDE2A; cAMP and cAMP-inhibited cGMP 3',5'-cyclic phosphodiesterase 10: PDE10A; cGMP-inhibited 3',5'-cyclic phosphodiesterase A: PDE3A.
- GTP => P1,P4-Bis(5'-guanosyl) tetraphosphate. P1,P4-Bis(5'-guanosyl) tetraphosphate + H2O <=> GTP + GMP (R01232, EC 3.6.1.17). Catalysed by bis(5'-nucleosidyl)-tetraphosphatase: NUDT2.
- P1,P3-Bis(5'-adenosyl) triphosphate => ADP. P1,P3-Bis(5'-adenosyl) triphosphate + H2O <=> ADP + AMP (R00187, EC 3.6.1.29). Catalysed by bis(5'-adenosyl)-triphosphatase: 128345635; ectonucleotide pyrophosphatase/phosphodiesterase family member 4: ENPP4 (128339726).
- ITP => IDP. ITP + H2O <=> IDP + Orthophosphate (R00719, EC 3.6.1.5). Catalysed by apyrase: ENTPD3, ENTPD8, ENTPD1.
- IDP <=> ITP. ATP + IDP <=> ADP + ITP (R00722, EC 2.7.4.6). Catalysed by nucleoside-diphosphate kinase: NME6, NME3, NME4, 128342890, NME1, NME7; adenylate/nucleoside-diphosphate kinase: AK9.
- ITP => IMP. ITP + H2O <=> IMP + Diphosphate (R00720, EC 3.6.1.66). Catalysed by XTP/dITP diphosphohydrolase: ITPA.
- IDP => IMP. IDP + H2O <=> IMP + Orthophosphate (R00961, EC 3.6.1.5, 3.6.1.6, 3.6.1.64). Catalysed by apyrase: ENTPD3, ENTPD8, ENTPD1; ectonucleoside triphosphate diphosphohydrolase 5/6: ENTPD6, ENTPD5; soluble calcium-activated nucleotidase 1: CANT1; ectonucleoside triphosphate diphosphohydrolase 4: ENTPD4; U8 snoRNA-decapping enzyme: 128346821.
- ADP-ribose => D-Ribose 5-phosphate. ADP-ribose + H2O <=> AMP + D-Ribose 5-phosphate (R01054, EC 3.6.1.13, 3.6.1.53). Catalysed by manganese-dependent ADP-ribose/CDP-alcohol diphosphatase: ADPRM (128343487); ADP-ribose diphosphatase / 8-oxo-dGDP phosphatase / ADP-D-ribose pyrophosphorylase: NUDT5 (128325691); ADP-ribose diphosphatase: NUDT9 (128326113).
- alpha-D-Ribose 1-phosphate <=> D-Ribose 5-phosphate (R01057, EC 5.4.2.2, 5.4.2.7). Catalysed by phosphoglucomutase: PGM1 (128322757); phosphoglucomutase / phosphopentomutase: PGM2 (128327359).
- P1,P4-Bis(5'-xanthosyl) tetraphosphate => XTP. P1,P4-Bis(5'-xanthosyl) tetraphosphate + H2O <=> XTP + Xanthosine 5'-phosphate (R02805, EC 3.6.1.17). Catalysed by bis(5'-nucleosidyl)-tetraphosphatase: NUDT2.
- XTP => Xanthosine 5'-phosphate. XTP + H2O <=> Xanthosine 5'-phosphate + Diphosphate (R02720, EC 3.6.1.66). Catalysed by XTP/dITP diphosphohydrolase: ITPA.
- dIDP <=> dITP. ATP + dIDP <=> ADP + dITP (R03530, EC 2.7.4.6). Catalysed by nucleoside-diphosphate kinase: NME6, NME3, NME4, 128342890, NME1, NME7; adenylate/nucleoside-diphosphate kinase: AK9.
- dITP => 2'-Deoxyinosine 5'-phosphate. dITP + H2O <=> 2'-Deoxyinosine 5'-phosphate + Diphosphate (R03531, EC 3.6.1.66). Catalysed by XTP/dITP diphosphohydrolase: ITPA.
- dIDP => 2'-Deoxyinosine 5'-phosphate. dIDP + H2O <=> 2'-Deoxyinosine 5'-phosphate + Orthophosphate (R10235, EC 3.6.1.64). Catalysed by U8 snoRNA-decapping enzyme: 128346821.
- Sulfate => Adenylyl sulfate. ATP + Sulfate <=> Diphosphate + Adenylyl sulfate (R00529, EC 2.7.7.4). Catalysed by 3'-phosphoadenosine 5'-phosphosulfate synthase: PAPSS1 (128327827), PAPSS2 (128349688).
- Adenylyl sulfate => 3'-Phosphoadenylyl sulfate. ATP + Adenylyl sulfate <=> ADP + 3'-Phosphoadenylyl sulfate (R00509, EC 2.7.1.25). Catalysed by 3'-phosphoadenosine 5'-phosphosulfate synthase: PAPSS1, PAPSS2.

Name of this pathway: Purine metabolism - Hemicordylus capensis (graceful crag lizard)
KEGG pathway hcg00230
Class: Metabolism > Nucleotide metabolism

[Modules complete in this genome]
- Adenine ribonucleotide biosynthesis, IMP => ADP,ATP (M00049)
- Guanine ribonucleotide biosynthesis, IMP => GDP,GTP (M00050)
- Deoxyribonucleotide biosynthesis, ADP/GDP/CDP/UDP => dATP/dGTP/dCTP/dUTP (M00053)
- PRPP biosynthesis, ribose-5P => PRPP (M00005)
- Guanine ribonucleotide degradation, GMP => Urate (M00959)
- Adenine ribonucleotide degradation, AMP => Urate (M00958)
